Pathway: Starch and sucrose metabolism - Mannheimia varigena USDA-ARS-USMARC-1312
KEGG pathway mvg00500
Organism: Mannheimia varigena USDA-ARS-USMARC-1312 (Prokaryotes > Bacteria > other Gammaproteobacteria > Mannheimia)
Projected from a reference pathway through KEGG orthologs, so not all of it need apply to this organism.
Class: Metabolism > Carbohydrate metabolism

[Glycogen biosynthesis, glucose-1P => glycogen/starch (module M00854, complete in this genome)]
1. D-Glucose 1-phosphate => UDP-glucose. UTP + D-Glucose 1-phosphate <=> Diphosphate + UDP-glucose (R00289, EC 2.7.7.9). Catalysed by UTP--glucose-1-phosphate uridylyltransferase: X874_10680.
2. UDP-glucose => Amylose. Reaction R00292. No gene is listed for this step.
3. From the substrate of step 1: D-Glucose 1-phosphate => ADP-glucose. ATP + D-Glucose 1-phosphate <=> Diphosphate + ADP-glucose (R00948, EC 2.7.7.27). Catalysed by glucose-1-phosphate adenylyltransferase: X874_7810.
4. ADP-glucose => Amylose. ADP-glucose + Amylose <=> ADP + Amylose (R02421, EC 2.4.1.21). Catalysed by starch synthase: X874_7820.
5. Amylose <=> Starch (R02110, EC 2.4.1.18). Catalysed by 1,4-alpha-glucan branching enzyme: X874_7790.

[Further reactions]
Starch => D-Glucose 1-phosphate. Starch + Orthophosphate <=> Amylose + D-Glucose 1-phosphate (R02111, EC 2.4.1.1). Catalysed by glycogen phosphorylase: X874_14870, X874_7830; 4-alpha-glucanotransferase: X874_14880; glycogen debranching enzyme: X874_7800.
D-Glucose 6-phosphate <=> D-Fructose 6-phosphate (R00771, EC 5.3.1.9). Catalysed by glucose-6-phosphate isomerase: X874_14640.
alpha,alpha-Trehalose => alpha,alpha'-Trehalose 6-phosphate. alpha,alpha-Trehalose + Protein N(pi)-phospho-L-histidine <=> alpha,alpha'-Trehalose 6-phosphate + Protein histidine (R02780, EC 2.7.1.201). Catalysed by sugar PTS system EIIA component: X874_2950.
Cellobiose => 6-Phospho-beta-D-glucosyl-(1,4)-D-glucose. Protein N(pi)-phospho-L-histidine + Cellobiose <=> Protein histidine + 6-Phospho-beta-D-glucosyl-(1,4)-D-glucose (R11172, EC 2.7.1.205). Catalysed by cellobiose PTS system EIIC component: X874_1770.
Maltose => D-Glucose. Maltose + H2O <=> 2 D-Glucose (R00028, EC 3.2.1.20). Catalysed by alpha-glucosidase: X874_390.
Maltose => Maltose 6'-phosphate. Protein N(pi)-phospho-L-histidine + Maltose <=> Protein histidine + Maltose 6'-phosphate (R04111, EC 2.7.1.208). Catalysed by sugar PTS system EIIA component: X874_2950.
Maltose => D-Glucose + Amylose. Amylose + n D-Glucose <=> n Maltose (R05196, EC 2.4.1.25). Catalysed by 4-alpha-glucanotransferase: X874_14880.
Sucrose => D-Glucose + D-Fructose. Sucrose + H2O <=> D-Fructose + D-Glucose (R00801, EC 3.2.1.20, 3.2.1.26). Catalysed by alpha-glucosidase: X874_390; beta-fructofuranosidase: X874_2980.
D-Fructose => D-Fructose 6-phosphate. ATP + D-Fructose <=> ADP + D-Fructose 6-phosphate (R00760, EC 2.7.1.4). Catalysed by fructokinase: X874_2970.
Sucrose => Sucrose 6-phosphate. Sucrose + Protein N(pi)-phospho-L-histidine <=> Sucrose 6-phosphate + Protein histidine (R00811, EC 2.7.1.211). Catalysed by sucrose PTS system EIIBCA or EIIBC component: X874_2900.
Sucrose 6-phosphate => D-Fructose + D-Glucose 6-phosphate. Sucrose 6-phosphate + H2O <=> D-Fructose + D-Glucose 6-phosphate (R03921, EC 3.2.1.26). Catalysed by beta-fructofuranosidase: X874_2980.

[Modules complete in this genome]
Glycogen biosynthesis, glucose-1P => glycogen/starch (M00854)
